Gut microbiome atlas model msp_0643: Phenylalanine, tyrosine and tryptophan biosynthesis
Organism: unclassified Clostridiales 5 (metagenomic species pangenome msp_0643)
11 reactions.
The model file names no subsystems; reactions are grouped by the subsystem or pathway that their identifiers have in BiGG, VMH, KEGG or MetaCyc, so a group may be only a fragment of its pathway.

reaction | equation | compartment | EC | gene rule | PMID
L-Arogenate hydro-lyase (decarboxylating) | H+ + Pretyrosine => H2O + CO2 + L-Phenylalanine | cytosol | 4.2.1.51, 4.2.1.91 | - | -
Phosphoenolpyruvate:D-erythrose-4-phosphate | H2O + Phosphoenolpyruvate + D-Erythrose4-phosphate => Phosphate + H+ + DAHP | cytosol | 2.5.1.54, 4.1.2.15 | - | -
2-Dehydro-3-deoxy-D-arabino-heptonate 7-phosphate phosphate-lyase | DAHP => Phosphate + H+ + 5-Dehydroquinate | cytosol | 4.2.3.4, 4.6.1.3 | - | -
3-Dehydroquinate hydro-lyase | 5-Dehydroquinate => H2O + 3-Dehydroshikimate | cytosol | 4.2.1.10 | - | -
Shikimate:NADP+ 5-oxidoreductase | NADP + Shikimate <=> NADPH + H+ + 3-Dehydroshikimate | cytosol | 1.1.1.25, 1.1.1.282 | - | -
ATP:shikimate 3-phosphotransferase | ATP + Shikimate => ADP + 3-phosphoshikimate | cytosol | 2.7.1.71 | - | -
Phosphoenolpyruvate:3-phosphoshikimate | Phosphoenolpyruvate + 3-phosphoshikimate <=> Phosphate + H+ + 5-O--1-Carboxyvinyl-3-phosphoshikimate | cytosol | 2.5.1.19 | - | -
5-O-(1-Carboxyvinyl)-3-phosphoshikimate phosphate-lyase | 5-O--1-Carboxyvinyl-3-phosphoshikimate => Phosphate + H+ + Chorismate | cytosol | 4.2.3.5 | - | -
Chorismate pyruvatemutase | Chorismate => Prephenate | cytosol | 5.4.99.5 | - | -
Prephenate hydro-lyase (decarboxylating) | H+ + Prephenate => H2O + CO2 + Phenylpyruvate | cytosol | 4.2.1.51, 4.2.1.91 | - | -
Prephenate:NAD+ oxidoreductase(decarboxylating) | NAD + Prephenate => NADH + CO2 + p-hydroxyphenylpyruvate | cytosol | 1.3.1.12, 1.3.1.43, 1.3.1.52 | - | -